Pathway: Protein export - Woeseia oceani
KEGG pathway woc03060
Organism: Woeseia oceani (Prokaryotes > Bacteria > other Gammaproteobacteria > Woeseia)
The steps and any description are KEGG's general ones. This genome's genes are matched to them by orthology.
Class: Genetic Information Processing > Folding, sorting and degradation

[Genes]
BA177_05000: preprotein translocase subunit SecY [K03076]
BA177_04830: preprotein translocase subunit SecE [K03073]
BA177_10135: preprotein translocase subunit SecG [K03075]
BA177_05925: protein-export membrane protein SecD [K03072]
BA177_05930: protein-export membrane protein SecF [K03074]
BA177_05920: preprotein translocase subunit YajC [K03210]
BA177_00015: membrane protein insertase YidC [K03217]
BA177_14110: preprotein translocase subunit SecA [K03070; EC 7.4.2.8]
BA177_18160: protein-export chaperone SecB [K03071]
BA177_10685: signal recognition particle protein [K03106; EC 3.6.5.4]
ffs (BA177_10430): signal recognition particle sRNA small type [K01983]
BA177_00720: signal recognition particle-docking protein FtsY [K03110]
BA177_18105: hypothetical protein [K03116]
BA177_18110: twin arginine-targeting protein translocase TatB [K03117]
BA177_18115: twin arginine-targeting protein translocase TatC [K03118]
BA177_07785: signal peptidase I [K03100; EC 3.4.21.89]
BA177_11330: signal peptidase II [K03101; EC 3.4.23.36]
